Aromatic Compound degradation in Novosphingobium resinovorum SA1
Subsystem of EMBL GEMs Novosphingobium resinovorum SA1, a genome-scale metabolic model of Novosphingobium resinovorum SA1. It holds 13 reactions and 9 genes.
The model file names no subsystems; reactions are grouped by the subsystem or pathway that their identifiers have in BiGG, VMH, KEGG or MetaCyc, so a group may be only a fragment of its pathway.

1. 3-hydroxypimeloyl-CoA dehydrogenase (3HOPCD), EC 1.1.1.35
   Nicotinamide adenine dinucleotide + 3-Hydroxypimelyl-CoA <=> H+ + Nicotinamide adenine dinucleotide - reduced + 3-Oxopimeloyl-CoA  (cytosol)
   Genes: BES08_RS30980 [WP_069710379_1] or WP_083274671.1

2. Oxopimelylcoa:glutarylcoa acyltransferase (OGCOAAT), EC 2.3.1.16
   Coenzyme A + 3-Oxopimeloyl-CoA <=> Acetyl-CoA + 5 H+ + Glutaryl-CoA  (cytosol)
   Genes: BES08_RS31070 [WP_004206969_1]

3. Benzoylsuccinyl-CoA thiolase (BSCT)
   Coenzyme A + 4 H+ + O-Succinylbenzoyl-CoA <=> Succinyl-CoA + Benzoyl-CoA  (cytosol)

4. BenzoylCoA reductase (Ech associated, periplasm) 6 protons (BCR6pp)
   6 H+ [periplasm] + Benzoyl-CoA [cytosol] + Ferredoxin (reduced form 4:2) [cytosol] <=> 4 H+ [cytosol] + Cyclohexa-1,5-dienecarbonyl-CoA [cytosol] + Ferredoxin (oxidized form 4:2) [cytosol]

5. Cyclohexa-1,5-dienecarbonyl-CoA hydro-lyase (CHDCCH), EC 4.2.1.100
   H2O + Cyclohexa-1,5-dienecarbonyl-CoA <=> 6-Hydroxycyclohex-1-ene-1-carboxyl-CoA  (cytosol)

6. 6-hydroxycyclohex-1-ene-1-carbonyl CoA dehydrogenase (HOCCD), EC 1.1.1.368
   Nicotinamide adenine dinucleotide + 6-Hydroxycyclohex-1-ene-1-carboxyl-CoA <=> 5 H+ + Nicotinamide adenine dinucleotide - reduced + 6-oxocyclohex-1-ene-1-carboxyl-CoA  (cytosol)

7. Succinyl:benzoate CoA transferase (SUCBZT1)
   4 H+ + Succinyl-CoA + Benzoate <=> Succinate + Benzoyl-CoA  (cytosol)
   Genes: BES08_RS10665 [WP_069708240_1]

8. Succinyl:4-hydroxybenzoate CoA transferase (SUCBZT2)
   4-Hydroxybenzoate + Succinyl-CoA <=> Succinate + 4 hydroxybenoyl CoA  (cytosol)
   Genes: BES08_RS10665 [WP_069708240_1]

9. 4-hydroxybenzoylCoA reducatse (4HBZR)
   6 H+ + 4 hydroxybenoyl CoA + Ferredoxin (reduced form 4:2) => H2O + Benzoyl-CoA + Ferredoxin (oxidized form 4:2)  (cytosol)
   Genes: BES08_RS17910 [WP_036530624_1] and paoA [WP_069707401_1] and BES08_RS27950 [WP_069710001_1]

10. Benzyl alcohol dehydrogenase (BZALDH), EC 1.1.1.90
   Nicotinamide adenine dinucleotide + Benzyl alcohol <=> H+ + Nicotinamide adenine dinucleotide - reduced + Benzaldehyde  (cytosol)
   Genes: BES08_RS22990 [WP_008833202_1] or BES08_RS27365 [WP_083274868_1]

11. Benzaldehyde dehydrogenase (BZDH), EC 1.2.1.29
   H2O + Nicotinamide adenine dinucleotide + Benzaldehyde => 2 H+ + Nicotinamide adenine dinucleotide - reduced + Benzoate  (cytosol)

12. P-cresol transport vis diffusion (extra-organism to periplasm) (CREStex)
   P-Cresol [periplasm] <=> P-Cresol [extracellular space]

13. 6-oxo-cyclohex-1-ene-carbonyl-CoA hydrolase (OCHCCH), EC 3.7.1.21
   3-Hydroxypimelyl-CoA => 4 H+ + 2 H2O + 6-oxocyclohex-1-ene-1-carboxyl-CoA  (cytosol)

Genes: BES08_RS30980, WP_083274671.1, BES08_RS17910, paoA, BES08_RS27950, BES08_RS22990, BES08_RS27365, BES08_RS31070, BES08_RS10665